Organism: Homo sapiens

Components:
1. CDNF (Cerebral dopamine neurotrophic factor, UniProt Q49AH0)
2. LYRM4 (LYR motif-containing protein 4, UniProt Q9HD34)
3. NFS1 (Cysteine desulfurase, UniProt Q9Y697)

hu.MAP: huMAP3_07085.1
Evidence: machine learning method evidence used in automatic assertion (ECO:0008004)

Complex: Predicted complex CDNF-LYRM4-NFS1
Complex Portal accession: CPX-16069